PpGpp biosynthesis in Micromonospora nigra

Class: Purine metabolism. Proteins placed by automatic annotation (unreviewed entries).

Sub-pathway: ppGpp from GTP
Step 1 of 2: GTP diphosphokinase (EC 2.7.6.5). Genes: GA0070616_4747 (A0A1C6SVB8)
  GTP + ATP = guanosine 3'-diphosphate 5'-triphosphate + AMP [RHEA:22088]
